Pathway: Chlorocyclohexane and chlorobenzene degradation - Limnospira platensis
KEGG pathway arp00361
Organism: Limnospira platensis (Prokaryotes > Bacteria > Cyanobacteriota > Limnospira)
Genes are placed on KEGG's reference pathway by orthology. The organism may not use every step.
Class: Metabolism > Xenobiotics biodegradation and metabolism

Reactions:
  2,5-Dichloro-carboxymethylenebut-2-en-4-olide => 2,5-Dichloro-4-oxohex-2-enedioate. 2,5-Dichloro-carboxymethylenebut-2-en-4-olide + H2O <=> 2,5-Dichloro-4-oxohex-2-enedioate (R06835, EC 3.1.1.45). Catalysed by carboxymethylenebutenolidase: NIES39_D01500.
  cis-2-Chloro-4-carboxymethylenebut-2-en-1,4-olide => 2-Chloromaleylacetate. cis-2-Chloro-4-carboxymethylenebut-2-en-1,4-olide + H2O <=> 2-Chloromaleylacetate (R05511, EC 3.1.1.45). Catalysed by carboxymethylenebutenolidase: NIES39_D01500.
  trans-4-Carboxymethylenebut-2-en-4-olide => 2-Maleylacetate. trans-4-Carboxymethylenebut-2-en-4-olide + H2O <=> 2-Maleylacetate (R06838, EC 3.1.1.45). Catalysed by carboxymethylenebutenolidase: NIES39_D01500.
  cis-4-Carboxymethylenebut-2-en-4-olide => 2-Maleylacetate. cis-4-Carboxymethylenebut-2-en-4-olide + H2O <=> 2-Maleylacetate (R03893, EC 3.1.1.45). Catalysed by carboxymethylenebutenolidase: NIES39_D01500.
  Protoanemonin => cis-Acetylacrylate. Protoanemonin + H2O <=> cis-Acetylacrylate (R05510, EC 3.1.1.45). Catalysed by carboxymethylenebutenolidase: NIES39_D01500.
  2,3,5-Trichlorodienelactone => 2,3,5-Trichloromaleylacetate. 2,3,5-Trichlorodienelactone + H2O <=> 2,3,5-Trichloromaleylacetate (R09136, EC 3.1.1.45). Catalysed by carboxymethylenebutenolidase: NIES39_D01500.

Compounds on the reference map, across all species:
CO2; Succinate; Catechol; Phenol; Glycolate; Hydroquinone; 2-Hydroxymuconate semialdehyde; Benzene; 4-Chlorophenol; 2-Maleylacetate; 4-Chlorocatechol; Pentachlorophenol; 2,4-Dichlorophenol; Benzene-1,2,4-triol; 3,5-Dichlorocatechol; Tetrachlorohydroquinone; 2-Chloro-cis,cis-muconate; 3-Chloro-cis,cis-muconate; 2,4-Dichlorophenoxyacetate; 2,4-Dichloro-cis,cis-muconate; cis-1,2-Dihydrobenzene-1,2-diol; cis-4-Carboxymethylenebut-2-en-4-olide; 2-Chloro-2,5-dihydro-5-oxofuran-2-acetate; cis-2-Chloro-4-carboxymethylenebut-2-en-1,4-olide; trans-2-Chloro-4-carboxymethylenebut-2-en-1,4-olide; 3-Chlorocatechol; 6-Chlorobenzene-1,2,4-triol; 2-Chloromaleylacetate; 1,2,4-Trichlorobenzene; gamma-Pentachlorocyclohexene; 1,3,4,6-Tetrachloro-1,4-cyclohexadiene; 2,4,5-Trichloro-2,5-cyclohexadiene-1-ol; 2,5-Dichloro-2,5-cyclohexadiene-1,4-diol; 2,5-Dichlorohydroquinone; Chlorohydroquinone; 2,5-Dichlorophenol; cis,cis-4-Hydroxymuconic semialdehyde; Chloroacetic acid; beta-1,2,3,4,5,6-Hexachlorocyclohexane; delta-3,4,5,6-Tetrachlorocyclohexene; Chlorobenzene; Lindane; 4-Chlorophenoxyacetate; 5-Chloro-2-hydroxymuconic semialdehyde; Protoanemonin; cis-Acetylacrylate; 1,4-Dichlorobenzene; 3,6-Dichloro-cis-1,2-dihydroxycyclohexa-3,5-diene; 3,6-Dichlorocatechol; 2,5-Dichloro-cis,cis-muconate; 2,6-Dichlorophenol; 2,6-Dichlorohydroquinone; 2,4,6-Trichlorophenol; 2,3,6-Trichlorohydroquinone; 2,4,5-Trichlorophenoxyacetic acid; 2,4,5-Trichlorophenol; 5-Chloro-1,2,4-trihydroxybenzene; 2-Hydroxy-1,4-benzoquinone; 5,6-Dichloro-1,3-cyclohexadiene; 3,4,6-Trichlorocatechol; 3,4,6-Trichloro-cis-1,2-dihydroxycyclohexa-3,5-diene; 2,3,5-Trichloro-cis,cis-muconate; 2,5-Dichloro-carboxymethylenebut-2-en-4-olide; 2,5-Dichloro-4-oxohex-2-enedioate; 2-Chloro-3-oxoadipate; 3-Chloro-cis-1,2-dihydroxycyclohexa-3,5-diene; trans-4-Carboxymethylenebut-2-en-4-olide; 2,4-Dichloroaniline; 4-Chloroaniline; beta-2,3,4,5,6-Pentachlorocyclohexanol; beta-2,3,5,6-Tetrachloro-1,4-cyclohexanediol; 3-Chloro-2-hydroxymuconic semialdehyde; 1,2,3,4-Tetrachlorobenzene; cis-Chlorobenzene dihydrodiol; Tetrachlorocatechol; Tetrachloro-cis,cis-muconate; 2,3,5-Trichlorodienelactone; 2,3,5-Trichloromaleylacetate; 2,4-Dichloro-3-oxoadipate; Chloranil; 2,6-Dichloro-p-benzoquinone; 2,5-Dichloro-p-benzoquinone; 5-Chloro-2-hydroxy-p-benzoquinone

Related pathways:
  Citrate cycle (TCA cycle); Benzoate degradation; Glyoxylate and dicarboxylate metabolism
